MapMan bin: 6 > 1 > 6 > 2 > 2
Species: Solanum tuberosum
Database: MapMan bin assignment (Mercator4 v7, UniTato)
Identifier: 6.1.6.2.2
Parent bin: 6 > 1 > 6 > 2

Genes assigned to this bin (1):
- Soltu.DM.05G005380
